# Citrobacter sp. CF971

Carbohydrate-active enzymes of this genome, by CAZy family (locus or protein name [GenBank protein]).
Taxonomy ID: 2566012
Lineage: cellular organisms; Bacteria; Pseudomonadati; Pseudomonadota; Gammaproteobacteria; Enterobacterales; Enterobacteriaceae; Citrobacter; unclassified Citrobacter
Glycoside Hydrolases (GH) in 62 proteins; GlycosylTransferases (GT) in 46 proteins; Carbohydrate Esterases (CE) in 6 proteins; Carbohydrate-Binding Modules (CBM) in 10 proteins

GH1 (4): E6P06_22300 [QDE45755.1]; E6P06_23195 [QDE45922.1]; E6P06_20620 [QDE45462.1]; E6P06_27165 [QDE46653.1]
GH2 (2): E6P06_24110 (EbgA) [QDE46090.1]; E6P06_08935 [QDE43334.1]
GH3 (2): E6P06_12935 (NagZ) [QDE44064.1]; E6P06_18840 (BglX) [QDE45139.1]
GH4 (2): E6P06_05825 (MelA) [QDE42789.1]; E6P06_13580 [QDE44184.1]
GH5 (1): E6P06_06470 [QDE42895.1]
GH13 (7): E6P06_06660 [QDE42932.1]; E6P06_16015 [QDE44625.1]; E6P06_06685 (TreC) [QDE42936.1]; E6P06_06040 [QDE42821.1]; E6P06_23540 [QDE45986.1]; E6P06_17755 (AmyA) [QDE44935.1]; E6P06_26555 (MalS) [QDE46538.1]
GH18 (1): E6P06_13370 [QDE44145.1]
GH19 (2): E6P06_20665 [QDE45471.1]; E6P06_05290 [QDE42692.1]
GH23 (5): E6P06_16700 (EmtA) [QDE44748.1]; E6P06_07410 (SltY) [QDE43065.1]; E6P06_16935 (fragment) [QDE44792.1]; E6P06_23480 (MltC) [QDE45975.1]; E6P06_21150 (MltF) [QDE45561.1]
GH23+CBM50+CBM50 (1): E6P06_08540 (MltD) [QDE43269.1]
GH24 (1): E6P06_26275 (fragment) [QDE46488.1]
GH31 (2): E6P06_04145 [QDE42488.1]; E6P06_26995 (YicI) [QDE46901.1]
GH32 (2): E6P06_16570 [QDE44724.1]; E6P06_06895 [QDE42971.1]
GH37 (2): E6P06_16655 [QDE44740.1]; E6P06_26260 (TreF) [QDE46486.1]
GH38 (1): E6P06_06665 [QDE42933.1]
GH43 (1): E6P06_08025 [QDE43181.1]
GH63 (1): E6P06_24130 [QDE46094.1]
GH65 (1): E6P06_15980 [QDE44618.1]
GH73 (1): E6P06_12625 (FlgJ) [QDE44006.1]
GH77 (1): E6P06_25710 (MalQ) [QDE46387.1]
GH88 (1): E6P06_23760 [QDE46024.1]
GH102 (1): E6P06_22800 (MltA) [QDE45850.1]
GH103 (1): E6P06_22225 (MltB) [QDE45741.1]
GH105 (1): E6P06_17455 [QDE44881.1]
GH127 (1): E6P06_26625 [QDE46551.1]
GH144+GH29 (1): E6P06_10245 [QDE43575.1]
GH154 (1): E6P06_23770 [QDE46026.1]
GH186 (2): E6P06_12455 (MdoG) [QDE46781.1]; E6P06_15620 [QDE44554.1]
GHnc (6): E6P06_02045 [QDE42124.1]; E6P06_01500 [QDE42006.1]; E6P06_26550 [QDE46537.1]; E6P06_02745 [QDE42238.1]; E6P06_27260 [QDE46903.1]; E6P06_12710 (YceG) [QDE44023.1]
GT2 (9): E6P06_13700 [QDE44207.1]; E6P06_18410 (WcaE) [QDE45056.1]; E6P06_10005 [QDE43531.1]; E6P06_23100 [QDE45905.1]; E6P06_12460 (MdoH) [QDE43979.1]; E6P06_19435 (ArnC) [QDE45246.1]; E6P06_18430 (WcaA) [QDE45060.1]; E6P06_21885 [QDE45682.1]; E6P06_26780 [QDE46581.1]
GT4 (8): E6P06_18285 [QDE45033.1]; E6P06_18355 (WcaL) [QDE45046.1]; E6P06_21880 [QDE45681.1]; E6P06_18385 (WcaI) [QDE45051.1]; E6P06_18335 [QDE45042.1]; E6P06_21875 [QDE45680.1]; E6P06_26830 (WaaB) [QDE46591.1]; E6P06_26840 [QDE46593.1]
GT5 (2): E6P06_01170 (GlgA) [QDE41949.1]; E6P06_25750 (GlgA) [QDE46395.1]
GT8 (2): E6P06_26825 (WaaO) [QDE46590.1]; E6P06_26820 [QDE46589.1]
GT9 (3): E6P06_26845 (RfaQ) [QDE46594.1]; E6P06_26805 (RfaC) [QDE46586.1]; E6P06_26800 (RfaF) [QDE46585.1]
GT19 (1): E6P06_08370 (LpxB) [QDE43245.1]
GT20 (1): E6P06_17555 (OtsA) [QDE44899.1]
GT25 (2): E6P06_18290 [QDE45034.1]; E6P06_26815 [QDE46588.1]
GT26 (1): E6P06_03760 (RffM) [QDE42422.1]
GT28 (1): E6P06_07925 (MurG) [QDE43161.1]
GT30 (1): E6P06_26850 [QDE46595.1]
GT35 (3): E6P06_01165 [QDE41948.1]; E6P06_25745 [QDE46394.1]; E6P06_25715 (MalP) [QDE46388.1]
GT51 (4): E6P06_24755 (MtgA) [QDE46213.1]; E6P06_25600 (MrcA) [QDE46366.1]; E6P06_20935 (PbpC) [QDE45519.1]; E6P06_08180 (MrcB) [QDE43210.1]
GT56 (1): E6P06_03750 [QDE42420.1]
GT73 (1): E6P06_13190 (WaaZ) [QDE44111.1]
GT83 (1): E6P06_19450 (ArnT) [QDE45249.1]
GT119 (2): E6P06_07920 (FtsW) [QDE43160.1]; E6P06_10555 (MrdB) [QDE43635.1]
GT120 (1): E6P06_03755 (WzyE) [QDE42421.1]
GT121 (1): E6P06_26810 [QDE46587.1]
GTnc (1): E6P06_18420 (WcaC) [QDE45058.1]
CE4+GH153 (1): E6P06_23105 (PgaB) [QDE45906.1]
CE8 (1): E6P06_11225 [QDE43750.1]
CE9 (3): E6P06_04550 (NagA) [QDE42567.1]; E6P06_10725 (NagA) [QDE43662.1]; E6P06_24400 (NagA) [QDE46147.1]
CE11 (1): E6P06_07955 (LpxC) [QDE43167.1]
CBM34+GH13 (1): E6P06_09260 (MalZ) [QDE43392.1]
CBM48+GH13 (4): E6P06_01180 (GlgX) [QDE41951.1]; E6P06_01185 (GlgB) [QDE41952.1]; E6P06_25760 (GlgX) [QDE46397.1]; E6P06_25765 (GlgB) [QDE46398.1]
CBM50 (4): E6P06_17180 (MepM) [QDE44834.1]; E6P06_22030 (LysM) [QDE45709.1]; E6P06_23125 [QDE45909.1]; E6P06_22495 (NlpD) [QDE45792.1]